Lipid IV(A) biosynthesis in Candidatus Burkholderia verschuerenii

Class: Glycolipid biosynthesis. Proteins placed by automatic annotation (unreviewed entries).

Sub-pathway: lipid IV(A) from (3R)-3-hydroxytetradecanoyl-[acyl-carrier-protein] and UDP-N-acetyl-alpha-D-glucosamine
Step 1 of 6: acyl-[acyl-carrier-protein]--UDP-N-acetylglucosamine O-acyltransferase (EC 2.3.1.129). Genes: lpxA (BVER_06046, A0A0L0MG49)
  a (3R)-hydroxyacyl-[ACP] + UDP-N-acetyl-alpha-D-glucosamine = a UDP-3-O-[(3R)-3-hydroxyacyl]-N-acetyl-alpha-D-glucosamine + holo-[ACP] [RHEA:67812]
Step 2 of 6: UDP-3-O-acyl-N-acetylglucosamine deacetylase (EC 3.5.1.108). Genes: lpxC (BVER_00230c, A0A0L0MDX6)
  a UDP-3-O-[(3R)-3-hydroxyacyl]-N-acetyl-alpha-D-glucosamine + H2O = a UDP-3-O-[(3R)-3-hydroxyacyl]-alpha-D-glucosamine + acetate [RHEA:67816]
Step 4 of 6: UDP-2,3-diacylglucosamine diphosphatase (EC 3.6.1.54). Genes: lpxH (BVER_02123, A0A0L0MIB3)
  UDP-2-N,3-O-bis[(3R)-3-hydroxytetradecanoyl]-alpha-D-glucosamine + H2O = 2-N,3-O-bis[(3R)-3-hydroxytetradecanoyl]-alpha-D-glucosaminyl 1-phosphate + UMP + 2 H(+) [RHEA:25213]
Step 6 of 6: tetraacyldisaccharide 4'-kinase (EC 2.7.1.130). Genes: lpxK (BVER_04634, A0A0L0MCJ8)
  a lipid A disaccharide + ATP = a lipid IVA + ADP + H(+) [RHEA:67840]
